Heme and Siroheme biosynthesis in Ricinus communis

Organism: Ricinus communis. PlantSEED functional roles with their genes and reactions; genes were assigned by protein similarity to curated Arabidopsis enzymes.

Sirohydrochlorin ferrochelatase (EC 4.99.1.4)
  genes: 29933.m001402
  2 H+ + Siroheme <=> Sirohydrochlorin + Fe+2
Ferrochelatase, protoheme ferro-lyase (EC 4.99.1.1)
  genes: 29794.m003346, 30225.m001731
  Protoporphyrin + Fe+2 <=> Heme + 2 H+
Heme O synthase, protoheme IX farnesyltransferase (EC 2.5.1.-) COX10-CtaB
  genes: 30158.m000506
  H2O + Heme + Farnesyldiphosphate <=> PPi + hemeO
Uroporphyrinogen III decarboxylase (EC 4.1.1.37)
  genes: 29836.m000579, 29729.m002340
  4 H+ + UroporphyrinogenIII => 4 CO2 + CoproporphyrinogenIII
Coproporphyrinogen III oxidase, aerobic (EC 1.3.3.3)
  genes: 29842.m003507
  O2 + 2 H+ + CoproporphyrinogenIII => 2 H2O + 2 CO2 + ProtoporphyrinogenIX
Protoporphyrinogen IX oxidase, aerobic, HemY (EC 1.3.3.4)
  genes: 30190.m010962, 30076.m004545
  3 O2 + 2 ProtoporphyrinogenIX <=> 6 H2O + 2 Protoporphyrin
Uroporphyrinogen-III methyltransferase (EC 2.1.1.107)
  genes: 30152.m002447
  S-Adenosyl-L-methionine + Precorrin 1 <=> S-Adenosyl-homocysteine + Precorrin 2
  S-Adenosyl-L-methionine + UroporphyrinogenIII <=> S-Adenosyl-homocysteine + H+ + Precorrin 1

Class: Cofactors

MetaCyc pathways covered: heme b biosynthesis I (aerobic)